Gluconeogenesis in Massilia arenae

Class: Carbohydrate biosynthesis. Proteins placed by automatic annotation (unreviewed entries).

Member: phosphoenolpyruvate carboxykinase (GTP) (EC 4.1.1.32). Genes: pckG (FVD38_03450, A0A5C7G6S3)
  oxaloacetate + GTP = phosphoenolpyruvate + GDP + CO2 [RHEA:10388]
Member: pyruvate, water dikinase (EC 2.7.9.2). Genes: ppsA (FVD38_17840, A0A5C7FQM9)
  pyruvate + ATP + H2O = phosphoenolpyruvate + AMP + phosphate + 2 H(+) [RHEA:11364]
Member: glucose-6-phosphate isomerase (EC 5.3.1.9). Genes: pgi (FVD38_08685, A0A5C7FZI7)
  alpha-D-glucose 6-phosphate = beta-D-fructose 6-phosphate [RHEA:11816]
Member: triose-phosphate isomerase (EC 5.3.1.1). Genes: tpiA (FVD38_01040, A0A5C7G8Q3)
  D-glyceraldehyde 3-phosphate = dihydroxyacetone phosphate [RHEA:18585]
